Glyoxylate cycle in Sphingomonas ginkgonis

Class: Carbohydrate metabolism. Proteins placed by automatic annotation (unreviewed entries).

Sub-pathway: (S)-malate from isocitrate
Step 2 of 2: malate synthase (EC 2.3.3.9). Genes: glcB (HMF7854_02305, A0A3R9WMA9)
  glyoxylate + acetyl-CoA + H2O = (S)-malate + CoA + H(+) [RHEA:18181]
